Bipolaris_victoriae_FI3_GCF_000527765.1-O--70.93649516531909 (zoey-rw/soil_microbe_GEMs): genome-scale metabolic model of Bipolaris victoriae FI3
File Bipolaris_victoriae_FI3_GCF_000527765.1-O--70.93649516531909.sbml.sbml in the GitHub repository zoey-rw/soil_microbe_GEMs.
Metabolic model of Bipolaris_victoriae_FI3_GCF_000527765.1-O. This model was reconstructed with CarveMe for Fungi.

The model has 1001 reactions, 922 metabolites and 203 genes. Metabolites by compartment: cytosol 401, extracellular 185, mitochondrion 174, peroxisome 107, endoplasmic reticulum 51, nucleus 4.
The model file names no subsystems; reactions are grouped by the subsystem or pathway that their identifiers have in BiGG, VMH, KEGG or MetaCyc, so a group may be only a fragment of its pathway.

Subsystems (reactions, genes):
- Transport: 289, 1
- Reactions with no subsystem: 283, 91
- Exchange and demand reactions: 188, 0
- Pyrimidine metabolism: 19, 8
- Aminoacyl-tRNA biosynthesis: 19, 21
- Purine metabolism: 12, 4
- Glycerophospholipid metabolism: 12, 9
- Glycolysis / Gluconeogenesis: 11, 14
- Citrate cycle (TCA cycle): 10, 7
- Glycine, serine and threonine metabolism: 8, 6
- One carbon pool by folate: 8, 6
- Galactose metabolism: 8, 5
- Arginine and proline metabolism: 7, 4
- Pentose phosphate pathway: 7, 6
- Pentose and glucuronate interconversions: 6, 2
- Fructose and mannose metabolism: 5, 6
- Ubiquinone and other terpenoid-quinone biosynthesis: 5, 4
- Valine, leucine and isoleucine degradation: 5, 4
- Alanine, aspartate and glutamate metabolism: 5, 2
- Cysteine and methionine metabolism: 5, 5
- Pantothenate and CoA biosynthesis: 5, 4
- Butanoate metabolism: 4, 2
- Pyruvate metabolism: 4, 1
- Nitrogen metabolism: 4, 1
- Fatty Acid Degradation: 3, 4
- Phenylalanine metabolism: 3, 2
- Glyoxylate and dicarboxylate metabolism: 3, 4
- Propanoate metabolism: 3, 0
- Fatty acid biosynthesis: 3, 1
- Nicotinate and nicotinamide metabolism: 3, 2
- Furfural degradation: 2, 0
- Retinol metabolism: 2, 0
- Amino sugar and nucleotide sugar metabolism: 2, 1
- Valine, leucine and isoleucine biosynthesis: 2, 3
- Glycerolipid metabolism: 2, 2
- Biotin metabolism: 2, 1
- Sphingolipid metabolism: 2, 2
- Thiamine metabolism: 2, 1
- Porphyrin and chlorophyll metabolism: 2, 2
- Carotenoid biosynthesis: 2, 1
- Glutathione metabolism: 2, 2
- rosmarinic acid biosynthesis I: 1, 0
- ethylene glycol biosynthesis (engineered): 1, 4
- Methane metabolism: 1, 0
- mannitol degradation II: 1, 0
- L-leucine degradation III: 1, 0
- superpathway of cytosolic glycolysis (plants), pyruvate dehydrogenase and TCA cycle: 1, 1
- guaiacol biosynthesis: 1, 1
- Carbon fixation in photosynthetic organisms: 1, 1
- Steroid biosynthesis: 1, 1
- Starch and sucrose metabolism: 1, 1
- N-Glycan biosynthesis: 1, 1
- ubiquinol-6 bypass biosynthesis (eukaryotic): 1, 0
- coenzyme M biosynthesis II: 1, 0
- ophiobolin F biosynthesis: 1, 0
- beta-Alanine metabolism: 1, 0
- Vitamin B6 metabolism: 1, 0
- L-lysine degradation VI: 1, 0
- Lysine biosynthesis: 1, 1
- Tyrosine metabolism: 1, 0
- Tryptophan metabolism: 1, 1
- L-lysine degradation IX: 1, 0
- Riboflavin metabolism: 1, 0
- Inositol phosphate metabolism: 1, 1
- Lysine degradation: 1, 0
- glutamate removal from folates: 1, 0
- (aminomethyl)phosphonate degradation: 1, 1
- pyruvate fermentation to ethanol II: 1, 2
- pyruvate fermentation to acetoin III: 1, 2
- Phenylpropanoid biosynthesis: 1, 1
- L-isoleucine degradation II: 1, 0
- Aminobenzoate degradation: 1, 0
- itaconate biosynthesis II: 1, 0

Biomass reaction BIOMASS - artificial: 0.253 (1->3)-beta-D-glucan 1 g [cytosol] + 0.048 ash 1 g [cytosol] + 60 ATP(4-) [cytosol] + 0.01 chitin 1 g [cytosol] + 0.005 DNA 1 g [cytosol] + 0.1 glycogen 1 g [cytosol] + 60 water [cytosol] + 0.07 mannan 1 g [cytosol] + 0.04 phospholipid 1 g [cytosol] + 0.4 protein [cytosol] + 0.058 RNA 1 g [cytosol] + 0.001 sterol [endoplasmic reticulum] + 0.015 Trehalose 1 g [cytosol] + 0.0001 ferricytochrome c [cytosol] + 0.0001 ferrocytochrome c [cytosol] + 0.0001 retinoate [cytosol] + 0.0001 thiamine(+) triphosphate(4-) [cytosol] + 0.0001 riboflavin(1-) [cytosol] + 0.0001 biotinate [cytosol] + 0.0001 ubiquinone-6 [mitochondrion] + 0.0001 coenzyme A(4-) [cytosol] + 0.0001 (6S)-5,6,7,8-tetrahydrofolate [cytosol] => 60 ADP(3-) [cytosol] + biomass 1 gDCW [cytosol] + 60 H+ [cytosol] + 60 hydrogenphosphate [cytosol]